Organism: Pseudidiomarina taiwanensis. Proteins placed by automatic annotation (unreviewed entries).

Other members. Genes: CWI83_00555 (A0A432ZME3)

Pathway: L-tyrosine biosynthesis (amino-acid biosynthesis) in Pseudidiomarina taiwanensis.
